One subsystem of AGORA2 Trueperella pyogenes MS249, a genome-scale metabolic model of Trueperella pyogenes MS249, version 2.01: 14 reactions and 13 genes.

reaction | equation | compartment | EC | gene rule | PMID
NAD Kinase | ATP + NAD+ => ADP + H+ + NADP+ | cytosol | 2.7.1.23 | g.215043.CDS.978 | -
NAD kinase (dTTP) | dTTP + NAD+ => dTDP + H+ + NADP+ | cytosol | 2.7.1.23 | g.215043.CDS.978 | -
nicotinamide-nucleotide adenylyltransferase | ATP + H+ + NMN => NAD+ + Diphosphate | cytosol | 2.7.7.1, 2.7.7.18 | g.215043.CDS.1027 | -
NMN phosphatase | ADP + H+ + NMN => ATP + N-Ribosylnicotinamide | cytosol | 3.1.3.2 | g.215043.CDS.43 | -
Purine-Nucleoside Phosphorylase | phosphate + N-Ribosylnicotinamide <=> H+ + Nicotinamide + alpha-D-Ribose 1-phosphate | cytosol | 2.4.2.-, 2.4.2.1 | g.215043.CDS.1605 or g.215043.CDS.1480 | -
nicotinamidase | H2O + Nicotinamide => Nicotinate + Ammonium | cytosol | 3.5.1.19 | g.215043.CDS.1109 | -
NAPRTase | H+ + Nicotinate + 5-Phospho-alpha-D-ribose 1-diphosphate => Nicotinate D-ribonucleotide + Diphosphate | cytosol | 2.4.2.11 | g.215043.CDS.788 | -
Nicotinate-Nucleotide Adenylyltransferase | ATP + H+ + Nicotinate D-ribonucleotide => Deamino-NAD+ + Diphosphate | cytosol | 2.7.7.1, 2.7.7.18 | g.215043.CDS.1027 or g.215043.CDS.1027 | -
NAD synthase (nh3) | ATP + Deamino-NAD+ + Ammonium => AMP + H+ + NAD+ + Diphosphate | cytosol | 6.3.1.5, 6.3.5.1 | g.215043.CDS.1821 | -
Nicotinate-nucleotide dimethylbenzimidazole phosphoribosyltransferase | 5,6-Dimethylbenzimidazole + Nicotinate D-ribonucleotide => N1-(5-Phospho-alpha-D-ribosyl)-5,6-dimethylbenzimidazole + H+ + Nicotinate | cytosol | 2.4.2.21 | - | -
nucleotide phosphatase | H+ + Nicotinate + alpha-D-Ribose 1-phosphate <=> Nicotinate D-ribonucleoside + phosphate | cytosol | 2.4.2.1 | g.215043.CDS.1480 or g.215043.CDS.1605 | -
Nicotinate D-Ribonucleotide Phosphohydrolase | H2O + Nicotinate D-ribonucleotide => Nicotinate D-ribonucleoside + phosphate | cytosol | 3.1.3.-, 3.1.3.5 | g.215043.CDS.695 or g.215043.CDS.1269 or g.215043.CDS.553 | -
NAD(P) transhydrogenase (B-specific) | NAD+ + NADPH <=> NADH + NADP+ | cytosol | 1.6.1.1 | g.215043.CDS.1935 or g.215043.CDS.1726 | -
NAD(P) transhydrogenase | 2 H+ [extracellular space] + NADH [cytosol] + NADP+ [cytosol] => 2 H+ [cytosol] + NAD+ [cytosol] + NADPH [cytosol] | several | 1.6.1.1 | g.215043.CDS.1935 and g.215043.CDS.1726 | -

Subsystem: NAD metabolism